Arachidonic acid metabolism - Sitophilus oryzae (rice weevil)
KEGG pathway soy00590
Organism: Sitophilus oryzae (rice weevil) (Eukaryotes > Animals > Insects > Coleoptera)
Derived from the reference map by orthology, which does not show that the pathway is active here.
Class: Metabolism > Lipid metabolism

Reactions:
- Phosphatidylcholine <=> Arachidonate. Phosphatidylcholine + H2O <=> 1-Acyl-sn-glycero-3-phosphocholine + Arachidonate (R01317, EC 3.1.1.4). Catalysed by secretory phospholipase A2: 115875606, 115882030, 115883125, 115885038, 115886214; calcium-independent phospholipase A2: iPLA2-VIA (115880313).
- Prostaglandin F2alpha => 15-Keto-prostaglandin F2alpha. Prostaglandin F2alpha + NAD+ <=> 15-Keto-prostaglandin F2alpha + NADH + H+ (R02683, EC 1.1.1.141). Catalysed by 15-hydroxyprostaglandin dehydrogenase (NAD): 115876925, 115878494, 115881621, 115881622, 115885394, 115886019, 115888266, 115890467.
- Prostaglandin H2 <=> Prostaglandin E2 (R02265, EC 5.3.99.3). Catalysed by microsomal prostaglandin-E synthase 2: Su(P) (115889905); cytosolic prostaglandin-E synthase: p23 (115886398).
- Prostaglandin E2 => (5Z,13E)-11alpha-Hydroxy-9,15-dioxoprost-5,13-dienoate. Prostaglandin E2 + NAD+ <=> (5Z,13E)-11alpha-Hydroxy-9,15-dioxoprost-5,13-dienoate + NADH + H+ (R02580, EC 1.1.1.141). Catalysed by 15-hydroxyprostaglandin dehydrogenase (NAD): 115876925, 115878494, 115881621, 115881622, 115885394, 115886019, 115888266, 115890467.
- (5Z,13E)-11alpha-Hydroxy-9,15-dioxoprost-5,13-dienoate => (5Z)-11alpha-Hydroxy-9,15-dioxoprostanoate. (5Z)-11alpha-Hydroxy-9,15-dioxoprostanoate + NAD+ <=> (5Z,13E)-11alpha-Hydroxy-9,15-dioxoprost-5,13-dienoate + NADH + H+ (R04556, EC 1.3.1.48). Catalysed by prostaglandin reductase 1: 115880469, 115880470, 115880477, 115885385.
- (5Z,13E)-11alpha-Hydroxy-9,15-dioxoprost-5,13-dienoate => (5Z)-11alpha-Hydroxy-9,15-dioxoprostanoate. (5Z)-11alpha-Hydroxy-9,15-dioxoprostanoate + NADP+ <=> (5Z,13E)-11alpha-Hydroxy-9,15-dioxoprost-5,13-dienoate + NADPH + H+ (R04557, EC 1.3.1.48). Catalysed by prostaglandin reductase 1: 115880469, 115880470, 115880477, 115885385.
- Prostaglandin H2 <=> Prostaglandin D2 (R02266, EC 5.3.99.2). Catalysed by prostaglandin-H2 D-isomerase / glutathione transferase: 115874219, 115877142, 115883965, 115884043, 115884191, 115885946, 115887323, 115887876.
- 15(S)-HPETE => (15S)-15-Hydroxy-5,8,11-cis-13-trans-eicosatetraenoate. 2 Glutathione + 15(S)-HPETE <=> Glutathione disulfide + (15S)-15-Hydroxy-5,8,11-cis-13-trans-eicosatetraenoate + H2O (R07035, EC 1.11.1.12). Catalysed by phospholipid-hydroperoxide glutathione peroxidase: 115874706, 115877136, 115880649, 115880650.
- Leukotriene A4 => Leukotriene B4. Leukotriene A4 + H2O <=> Leukotriene B4 (R03057, EC 3.3.2.6). Catalysed by leukotriene-A4 hydrolase: 115874640.
- Leukotriene B4 => 12-Keto-leukotriene B4. Leukotriene B4 + NAD+ <=> 12-Keto-leukotriene B4 + H+ + NADH (R03863, EC 1.3.1.48). Catalysed by prostaglandin reductase 1: 115880469, 115880470, 115880477, 115885385.
- Leukotriene B4 => 12-Keto-leukotriene B4. Leukotriene B4 + NADP+ <=> 12-Keto-leukotriene B4 + H+ + NADPH (R03864, EC 1.3.1.48). Catalysed by prostaglandin reductase 1: 115880469, 115880470, 115880477, 115885385.
- Leukotriene C4 => Leukotriene D4. Leukotriene C4 + H2O <=> Leukotriene D4 + L-Glutamate (R09875, EC 3.4.19.14). Catalysed by gamma-glutamyltranspeptidase / glutathione hydrolase / leukotriene-C4 hydrolase: 115888233, 115888550.
- 5(S)-HPETE => 5(S)-HETE. 2 Glutathione + 5(S)-HPETE <=> Glutathione disulfide + 5(S)-HETE + H2O (R07034, EC 1.11.1.12). Catalysed by phospholipid-hydroperoxide glutathione peroxidase: 115874706, 115877136, 115880649, 115880650.
- 12(S)-HPETE => 12(S)-HETE. 2 Glutathione + 12(S)-HPETE <=> Glutathione disulfide + 12(S)-HETE + H2O (R13043, EC 1.11.1.12). Catalysed by phospholipid-hydroperoxide glutathione peroxidase: 115874706, 115877136, 115880649, 115880650.
